Organism: Zea mays
Source: MapMan bin assignment (PLAZA 5.0)

Endoribonuclease (8):
LOC100193813, LOC100216804, LOC100272873, LOC100282288, LOC100284101, LOC100284724, LOC100382436, LOC100382927

Regulatory factor (16):
- Zm00001eb350120
- LOC100277562 (uncharacterized LOC100277562)
- Zm00001eb298910
- LOC100279507 (uncharacterized LOC100279507)
- LOC103634911 (zinc finger CCCH domain-containing protein 2)
- LOC100280658 (nucleic acid binding protein)
- LOC100275781 (uncharacterized LOC100275781)
- LOC103637295 (zinc finger CCCH domain-containing protein 33)
- LOC100280326 (Zinc finger CCCH domain-containing protein 56)
- LOC100280983 (CCCH transcription factor)
- LOC100280461 (nucleic acid binding protein)
- LOC100280678 (uncharacterized LOC100280678)
- LOC100381668 (uncharacterized LOC100381668)
- LOC103643848 (zinc finger CCCH domain-containing protein 24)
- LOC103650585 (zinc finger CCCH domain-containing protein 67)
- LOC100193688 (Zinc finger CCCH domain-containing protein 54)

Regulatory factor (5):
LOC100282356 LOC100282102 Zm00001eb432880 LOC100283683 Zm00001eb432870

Regulatory factor (16):
- LOC100191587 (Polyadenylate-binding protein RBP47B)
- LOC100191611 (uncharacterized LOC100191611)
- LOC100193183 (uncharacterized LOC100193183)
- LOC100193230 (uncharacterized LOC100193230)
- LOC100193409 (uncharacterized LOC100193409)
- LOC100273450 (uncharacterized LOC100273450)
- LOC100274401 (Polyadenylate-binding protein RBP45C)
- LOC100278143 (uncharacterized LOC100278143)
- LOC100284282 (nucleic acid binding protein)
- LOC100285821 (uncharacterized LOC100285821)
- LOC100382091 (Polyadenylate-binding protein RBP45C)
- LOC100382170 (Polyadenylate-binding protein RBP45C)
- LOC103628560 (polyadenylate-binding protein RBP47A)
- LOC103653663 (polyadenylate-binding protein RBP47)
- Zm00001eb259500
- Zm00001eb343280

Ribonuclease (2):
- LOC103627215 (ribonuclease TUDOR 1)
- LOC100280237 (uncharacterized LOC100280237)

MapMan bin: RNA processing > mRNA sequestration
Identifier: 16.8
Parent bin: RNA processing
Child terms with annotated genes: RNA processing > mRNA sequestration > mRNA endoribonuclease (G3BP) (8); RNA processing > mRNA sequestration > mRNA-binding regulatory factor (TZF) (16); RNA processing > mRNA sequestration > mRNA-binding regulatory factor (UBP1) (5); RNA processing > mRNA sequestration > mRNA-binding regulatory factor (RBP45/47) (16); RNA processing > mRNA sequestration > ribonuclease (TSN) (2)
